MapMan bin: Protein biosynthesis > ribosome biogenesis > rRNA biosynthesis > post-transcriptional rRNA modification > methylation > rRNA guanosine methyltransferase (RID2/Bud23/WBSCR22)
Species: Calamus simplicifolius
Database: MapMan bin assignment (PLAZA 5.0)
Identifier: 17.1.1.2.1.4
Parent bin: Protein biosynthesis > ribosome biogenesis > rRNA biosynthesis > post-transcriptional rRNA modification > methylation

Genes assigned to this bin (4):
CALSI_Maker00006129, CALSI_Maker00023047, CALSI_Maker00025878, CALSI_Maker00034169
